Fatty Acid Metabolism in Pseudomonas fulva 12 X
Subsystem of EMBL GEMs Pseudomonas fulva 12 X, a genome-scale metabolic model of Pseudomonas fulva 12 X. It holds 3 reactions.
The model file names no subsystems; reactions are grouped by the subsystem or pathway that their identifiers have in BiGG, VMH, KEGG or MetaCyc, so a group may be only a fragment of its pathway.

1. PLCD
   H2O + Phosphatidyl 1D myo inositol → 1,2-Diacyl-sn-glycerol (dihexadecanoyl, n-C16:0) + H+ + 1D-myo-Inositol 1-phosphate  (cytosol)

2. PLIPA1E160, EC 3.1.1.32
   H2O + Phosphatidylethanolamine (dihexadecanoyl, n-C16:0) → 2-Acyl-sn-glycero-3-phosphoethanolamine (n-C16:0) + H+ + Hexadecanoate (n-C16:0)  (cytosol)

3. PLIPA1E180, EC 3.1.1.32
   H2O + Phosphatidylethanolamine (dioctadecanoyl, n-C18:0) → 2-Acyl-sn-glycero-3-phosphoethanolamine (n-C18:0) + H+ + Octadecanoate (n-C18:0)  (cytosol)